Organism: Thioalkalivibrio versutus. Proteins placed by automatic annotation (unreviewed entries).

Sub-pathway: L-leucine from 3-methyl-2-oxobutanoate
Step 1 of 4: 2-isopropylmalate synthase (EC 2.3.3.13). Genes: leuA (TVD_08590, A0A0G3G998)
  3-methyl-2-oxobutanoate + acetyl-CoA + H2O = (2S)-2-isopropylmalate + CoA + H(+) [RHEA:21524]
Step 2 of 4: 3-isopropylmalate dehydratase (EC 4.2.1.33). Genes: leuC (TVD_05475, A0A0G3G0V4), leuD (TVD_05480, A0A0G3G360)
  (2R,3S)-3-isopropylmalate = (2S)-2-isopropylmalate [RHEA:32287]
Step 3 of 4: 3-isopropylmalate dehydrogenase (EC 1.1.1.85). Genes: leuB (TVD_05485, A0A0G3G0X6)
  (2R,3S)-3-isopropylmalate + NAD(+) = 4-methyl-2-oxopentanoate + CO2 + NADH [RHEA:32271]
Step 4 of 4: branched-chain-amino-acid transaminase (EC 2.6.1.42). Genes: ilvE (TVD_12240, A0A0G3G6R9)
  L-isoleucine + 2-oxoglutarate = (S)-3-methyl-2-oxopentanoate + L-glutamate [RHEA:24801]
  L-valine + 2-oxoglutarate = 3-methyl-2-oxobutanoate + L-glutamate [RHEA:24813]
  L-leucine + 2-oxoglutarate = 4-methyl-2-oxopentanoate + L-glutamate [RHEA:18321]

Pathway: L-leucine biosynthesis (amino-acid biosynthesis) in Thioalkalivibrio versutus.
